L-lysine biosynthesis via DAP pathway in Neisseria meningitidis MC58

Class: Amino-acid biosynthesis. Proteins placed by automatic annotation (unreviewed entries).

Sub-pathway: (S)-tetrahydrodipicolinate from L-aspartate
Step 1 of 4: aspartate kinase (EC 2.7.2.4). Genes: lysC (NMB1498, Q9JYN6)
  L-aspartate + ATP = 4-phospho-L-aspartate + ADP [RHEA:23776]
